Nitrate reduction (assimilation) in Aspergillus cristatus

Class: Nitrogen metabolism. Proteins placed by automatic annotation (unreviewed entries).

Member: nitrite reductase [NAD(P)H] (EC 1.7.1.4); nitrite reductase (NADH) (EC 1.7.1.15). Genes: SI65_07712 (A0A1E3B727)
  NH4(+) + 3 NAD(+) + 2 H2O = nitrite + 3 NADH + 5 H(+) [RHEA:24628]
  NH4(+) + 3 NADP(+) + 2 H2O = nitrite + 3 NADPH + 5 H(+) [RHEA:24632]
